CTP biosynthesis via de novo pathway in Simonsiella muelleri ATCC 29453

Class: Pyrimidine metabolism. Proteins placed by automatic annotation (unreviewed entries).

Sub-pathway: UDP from UMP (UMPK route)
Step 1 of 1: UMP kinase (EC 2.7.4.22). Genes: pyrH (HMPREF9021_02156, V9H7G9)
  UMP + ATP = UDP + ADP [RHEA:24400]

Sub-pathway: CTP from UDP
Step 2 of 2: CTP synthase (glutamine hydrolyzing) (EC 6.3.4.2). Genes: pyrG (HMPREF9021_00240, V9HMW2)
  UTP + L-glutamine + ATP + H2O = CTP + L-glutamate + ADP + phosphate + 2 H(+) [RHEA:26426]
  L-glutamine + H2O = L-glutamate + NH4(+) [RHEA:15889]
  UTP + NH4(+) + ATP = CTP + ADP + phosphate + 2 H(+) [RHEA:16597]
